Pathway: Pentose phosphate pathway - Plasmodium malariae
KEGG pathway pmal00030
Organism: Plasmodium malariae (Eukaryotes > Protists > Alveolates > Apicomplexans)
Derived from the reference map by orthology, which does not show that the pathway is active here.
Class: Metabolism > Carbohydrate metabolism

The pentose phosphate pathway is a process of glucose turnover that produces NADPH as reducing equivalents and pentoses as essential parts of nucleotides. There are two different phases in the pathway. One is irreversible oxidative phase in which glucose-6P is converted to ribulose-5P by oxidative decarboxylation, and NADPH is generated. The other is reversible non-oxidative phase in which phosphorylated sugars are interconverted to generate xylulose-5P, ribulose-5P, and ribose-5P. Phosphoribosyl pyrophosphate (PRPP) formed from ribose-5P is an activated compound used in the biosynthesis of histidine and purine/pyrimidine nucleotides. This pathway map also shows the Entner-Doudoroff pathway where 6-P-gluconate is dehydrated and then cleaved into pyruvate and glyceraldehyde-3P.

## Pentose phosphate pathway (Pentose phosphate cycle) (module M00004, partly present)
(1) beta-D-Glucose 6-phosphate => D-Glucono-1,5-lactone 6-phosphate. beta-D-Glucose 6-phosphate + NADP+ <=> D-Glucono-1,5-lactone 6-phosphate + NADPH + H+ (R02736, EC 1.1.1.363, 1.1.1.49). Catalysed by glucose-6-phosphate 1-dehydrogenase: PMUG01_12063200. Alternatively: beta-D-Glucose 6-phosphate + NAD+ <=> D-Glucono-1,5-lactone 6-phosphate + NADH + H+ (R10907, EC 1.1.1.363). Catalysed by glucose-6-phosphate 1-dehydrogenase: PMUG01_12063200.
(2) D-Glucono-1,5-lactone 6-phosphate => 6-Phospho-D-gluconate. Reaction R02035. No gene is listed for this step.
(3) 6-Phospho-D-gluconate => D-Ribulose 5-phosphate. 6-Phospho-D-gluconate + NADP+ <=> D-Ribulose 5-phosphate + CO2 + NADPH + H+ (R01528, EC 1.1.1.44). Catalysed by 6-phosphogluconate dehydrogenase: PMUG01_12062300. Alternatively: 6-Phospho-D-gluconate + NAD+ <=> D-Ribulose 5-phosphate + CO2 + NADH + H+ (R10221, EC 1.1.1.343). Catalysed by 6-phosphogluconate dehydrogenase: PMUG01_12062300.
(4) D-Ribulose 5-phosphate <=> D-Xylulose 5-phosphate (R01529, EC 5.1.3.1). Catalysed by ribulose-phosphate 3-epimerase: PMUG01_14054300.
(5) From the product of step 3: D-Ribulose 5-phosphate <=> D-Ribose 5-phosphate. D-Ribose 5-phosphate <=> D-Ribulose 5-phosphate (R01056, EC 5.3.1.6). Catalysed by ribose 5-phosphate isomerase A: PMUG01_10030000.
(6) D-Ribose 5-phosphate + D-Xylulose 5-phosphate <=> Sedoheptulose 7-phosphate + D-Glyceraldehyde 3-phosphate. Sedoheptulose 7-phosphate + D-Glyceraldehyde 3-phosphate <=> D-Ribose 5-phosphate + D-Xylulose 5-phosphate (R01641, EC 2.2.1.1). Catalysed by transketolase: TK (PMUG01_11052300).
(7) Sedoheptulose 7-phosphate + D-Glyceraldehyde 3-phosphate <=> D-Erythrose 4-phosphate + D-Fructose 6-phosphate. Reaction R08575. No gene is listed for this step.
(8) D-Erythrose 4-phosphate + D-Xylulose 5-phosphate <=> D-Fructose 6-phosphate + D-Glyceraldehyde 3-phosphate. D-Fructose 6-phosphate + D-Glyceraldehyde 3-phosphate <=> D-Erythrose 4-phosphate + D-Xylulose 5-phosphate (R01067, EC 2.2.1.1). Catalysed by transketolase: TK.
(9) D-Fructose 6-phosphate <=> alpha-D-Glucose 6-phosphate. alpha-D-Glucose 6-phosphate <=> D-Fructose 6-phosphate (R13199, EC 5.3.1.9). Catalysed by glucose-6-phosphate isomerase: GPI (PMUG01_13024300).
(10) alpha-D-Glucose 6-phosphate <=> beta-D-Glucose 6-phosphate (R02739, EC 5.3.1.9). Catalysed by glucose-6-phosphate isomerase: GPI.

## Further reactions
- D-Fructose 6-phosphate => D-Fructose 1,6-bisphosphate. ATP + D-Fructose 6-phosphate <=> ADP + D-Fructose 1,6-bisphosphate (R00756, EC 2.7.1.11). Catalysed by 6-phosphofructokinase: PFK9 (PMUG01_07026900).
- D-Fructose 1,6-bisphosphate <=> D-Glyceraldehyde 3-phosphate. D-Fructose 1,6-bisphosphate <=> Glycerone phosphate + D-Glyceraldehyde 3-phosphate (R01068, EC 4.1.2.13). Catalysed by fructose-bisphosphate aldolase, class I: PMUG01_12072200.
- D-Ribose 5-phosphate <=> 5-Phospho-alpha-D-ribose 1-diphosphate. ATP + D-Ribose 5-phosphate <=> AMP + 5-Phospho-alpha-D-ribose 1-diphosphate (R01049, EC 2.7.6.1). Catalysed by ribose-phosphate pyrophosphokinase: PMUG01_12036700, PMUG01_12039600.
- alpha-D-Glucose 6-phosphate <=> beta-D-Fructose 6-phosphate (R02740, EC 5.3.1.9). Catalysed by glucose-6-phosphate isomerase: GPI.
- alpha-D-Ribose 1-phosphate <=> D-Ribose 5-phosphate (R01057, EC 5.4.2.2). Catalysed by phosphoglucomutase: PMUG01_08028500.
- 2-Deoxy-D-ribose 5-phosphate <=> D-Glyceraldehyde 3-phosphate. 2-Deoxy-D-ribose 5-phosphate <=> D-Glyceraldehyde 3-phosphate + Acetaldehyde (R01066, EC 4.1.2.4). Catalysed by deoxyribose-phosphate aldolase: PMUG01_06013000.

## Modules complete in this genome
- PRPP biosynthesis, ribose-5P => PRPP (M00005)
